L-arginine degradation via ADI pathway in Streptomyces xiamenensis

Class: Amino-acid degradation. Proteins placed by automatic annotation (unreviewed entries).

Sub-pathway: carbamoyl phosphate from L-arginine
Step 1 of 2: arginine deiminase (EC 3.5.3.6). Genes: arcA (SXIM_46190, A0A0F7G078)
  L-arginine + H2O = L-citrulline + NH4(+) [RHEA:19597]
